# Vesicle trafficking > Golgi-ER retrograde trafficking > vesicle tethering > COG tethering complex > component COG5

Organism: Micromonas commoda
Source: MapMan bin assignment (PLAZA 5.0)

Genes assigned to this bin (1):
- MCO08G047

Identifier: 22.2.3.1.5
Parent bin: Vesicle trafficking > Golgi-ER retrograde trafficking > vesicle tethering > COG tethering complex
